MapMan bin: RNA processing > RNA modification > acetylation > tRNA/rRNA cytidine acetyltransferase
Species: Chenopodium quinoa
Database: MapMan bin assignment (PLAZA 5.0)
Identifier: 16.5.9.1
Parent bin: RNA processing > RNA modification > acetylation

Genes assigned to this bin (1):
- LOC110692661 (RNA cytidine acetyltransferase 1-like)
